Glycolysis / Gluconeogenesis - Corynebacterium ihumii
KEGG pathway cihu00010
Organism: Corynebacterium ihumii (Prokaryotes > Bacteria > Actinomycetota > Corynebacterium)
Derived from the reference map by orthology, which does not show that the pathway is active here.
Class: Metabolism > Carbohydrate metabolism

Glycolysis is the process of converting glucose into pyruvate and generating small amounts of ATP (energy) and NADH (reducing power). It is a central pathway that produces important precursor metabolites: six-carbon compounds of glucose-6P and fructose-6P and three-carbon compounds of glycerone-P, glyceraldehyde-3P, glycerate-3P, phosphoenolpyruvate, and pyruvate. Acetyl-CoA, another important precursor metabolite, is produced by oxidative decarboxylation of pyruvate. When the enzyme genes of this pathway are examined in completely sequenced genomes, the reaction steps of three-carbon compounds from glycerone-P to pyruvate form a conserved core module, which is found in almost all organisms and which sometimes contains operon structures in bacterial genomes. Gluconeogenesis is a synthesis pathway of glucose from noncarbohydrate precursors. It is essentially a reversal of glycolysis with minor variations of alternative paths.

## Glycolysis (Embden-Meyerhof pathway), glucose => pyruvate (module M00001, complete in this genome)
1) alpha-D-Glucose => alpha-D-Glucose 6-phosphate. ATP + alpha-D-Glucose <=> ADP + alpha-D-Glucose 6-phosphate (R01786, EC 2.7.1.2). Catalysed by glucokinase: glkA (CIHUM_07535). Alternatively: Polyphosphate + alpha-D-Glucose <=> Polyphosphate + alpha-D-Glucose 6-phosphate (R02189, EC 2.7.1.63). Catalysed by polyphosphate glucokinase: ppgK (CIHUM_06505).
2) alpha-D-Glucose 6-phosphate <=> D-Fructose 6-phosphate (R13199, EC 5.3.1.9). Catalysed by glucose-6-phosphate isomerase: pgi (CIHUM_03415).
3) D-Fructose 6-phosphate => D-Fructose 1,6-bisphosphate. ATP + D-Fructose 6-phosphate <=> ADP + D-Fructose 1,6-bisphosphate (R00756, EC 2.7.1.11). Catalysed by ATP-dependent phosphofructokinase / diphosphate-dependent phosphofructokinase: pfkA (CIHUM_04880).
4) D-Fructose 1,6-bisphosphate <=> Glycerone phosphate + D-Glyceraldehyde 3-phosphate (R01068, EC 4.1.2.13). Catalysed by fructose-bisphosphate aldolase, class II: fba (CIHUM_09725).
5) Glycerone phosphate <=> D-Glyceraldehyde 3-phosphate. D-Glyceraldehyde 3-phosphate <=> Glycerone phosphate (R01015, EC 5.3.1.1). Catalysed by triosephosphate isomerase (TIM): tpiA (CIHUM_06020).
6) D-Glyceraldehyde 3-phosphate <=> 3-Phospho-D-glyceroyl phosphate. D-Glyceraldehyde 3-phosphate + Orthophosphate + NAD+ <=> 3-Phospho-D-glyceroyl phosphate + NADH + H+ (R01061, EC 1.2.1.12). Catalysed by glyceraldehyde 3-phosphate dehydrogenase (phosphorylating): gap1 (CIHUM_03740), gap2 (CIHUM_06030).
7) 3-Phospho-D-glyceroyl phosphate <=> 3-Phospho-D-glycerate. ATP + 3-Phospho-D-glycerate <=> ADP + 3-Phospho-D-glyceroyl phosphate (R01512, EC 2.7.2.3). Catalysed by phosphoglycerate kinase: pgk (CIHUM_06025).
8) 3-Phospho-D-glycerate <=> 2-Phospho-D-glycerate. 2-Phospho-D-glycerate <=> 3-Phospho-D-glycerate (R01518, EC 5.4.2.11). Catalysed by 2,3-bisphosphoglycerate-dependent phosphoglycerate mutase: gpmA (CIHUM_01335).
9) 2-Phospho-D-glycerate <=> Phosphoenolpyruvate. 2-Phospho-D-glycerate <=> Phosphoenolpyruvate + H2O (R00658, EC 4.2.1.11). Catalysed by enolase 1/2/3: eno (CIHUM_08065).
10) Phosphoenolpyruvate => Pyruvate. ATP + Pyruvate <=> ADP + Phosphoenolpyruvate (R00200, EC 2.7.1.40). Catalysed by pyruvate kinase: pyk (CIHUM_07210).

## Gluconeogenesis, oxaloacetate => fructose-6P (module M00003, complete in this genome)
1) Oxaloacetate => Phosphoenolpyruvate. GTP + Oxaloacetate <=> GDP + Phosphoenolpyruvate + CO2 (R00431, EC 4.1.1.32). Catalysed by phosphoenolpyruvate carboxykinase (GTP): pckG (CIHUM_10050). Alternatively: ITP + Oxaloacetate <=> IDP + Phosphoenolpyruvate + CO2 (R00726, EC 4.1.1.32). Catalysed by phosphoenolpyruvate carboxykinase (GTP): pckG.
2) Phosphoenolpyruvate <=> 2-Phospho-D-glycerate. Reaction R00658 (eno), as in step 9 of module M00001.
3) 2-Phospho-D-glycerate <=> 3-Phospho-D-glycerate. Reaction R01518 (gpmA), as in step 8 of module M00001.
4) 3-Phospho-D-glycerate <=> 3-Phospho-D-glyceroyl phosphate. Reaction R01512 (pgk), as in step 7 of module M00001.
5) 3-Phospho-D-glyceroyl phosphate <=> D-Glyceraldehyde 3-phosphate. Reaction R01061 (gap1, gap2), as in step 6 of module M00001.
6) D-Glyceraldehyde 3-phosphate <=> Glycerone phosphate. Reaction R01015 (tpiA), as in step 5 of module M00001.
7) Glycerone phosphate + D-Glyceraldehyde 3-phosphate <=> D-Fructose 1,6-bisphosphate. Reaction R01068 (fba), as in step 4 of module M00001.
8) D-Fructose 1,6-bisphosphate => D-Fructose 6-phosphate. D-Fructose 1,6-bisphosphate + H2O <=> D-Fructose 6-phosphate + Orthophosphate (R00762, EC 3.1.3.11). Catalysed by fructose-1,6-bisphosphatase II: glpX (CIHUM_04075).

## Pyruvate oxidation, pyruvate => acetyl-CoA (module M00307, complete in this genome)
1) Pyruvate + Thiamin diphosphate => 2-(alpha-Hydroxyethyl)thiamine diphosphate. Pyruvate + Thiamin diphosphate <=> 2-(alpha-Hydroxyethyl)thiamine diphosphate + CO2 (R00014, EC 1.2.4.1). Catalysed by pyruvate dehydrogenase E1 component: aceE (CIHUM_07810).
2) 2-(alpha-Hydroxyethyl)thiamine diphosphate + Enzyme N6-(lipoyl)lysine <=> [Dihydrolipoyllysine-residue acetyltransferase] S-acetyldihydrolipoyllysine + Thiamin diphosphate (R03270, EC 1.2.4.1). Catalysed by pyruvate dehydrogenase E1 component: aceE.
3) [Dihydrolipoyllysine-residue acetyltransferase] S-acetyldihydrolipoyllysine <=> Acetyl-CoA + Enzyme N6-(dihydrolipoyl)lysine. Acetyl-CoA + Enzyme N6-(dihydrolipoyl)lysine <=> CoA + [Dihydrolipoyllysine-residue acetyltransferase] S-acetyldihydrolipoyllysine (R02569, EC 2.3.1.12). Catalysed by pyruvate dehydrogenase E2 component (dihydrolipoyllysine-residue acetyltransferase): aceF (CIHUM_07625).
- Alternative to steps 1-3: Pyruvate => Acetyl-CoA. Pyruvate + CoA + NAD+ <=> Acetyl-CoA + CO2 + NADH + H+ (R00209, EC 1.2.1.104). Catalysed by pyruvate dehydrogenase E1 component: aceE; dihydrolipoyl dehydrogenase: lpd (CIHUM_01230); pyruvate dehydrogenase E2 component (dihydrolipoyllysine-residue acetyltransferase): aceF.
4) Enzyme N6-(dihydrolipoyl)lysine <=> Enzyme N6-(lipoyl)lysine. Enzyme N6-(dihydrolipoyl)lysine + NAD+ <=> Enzyme N6-(lipoyl)lysine + NADH + H+ (R07618, EC 1.8.1.4). Catalysed by dihydrolipoyl dehydrogenase: lpd.

## Further reactions
- beta-D-Glucose => beta-D-Glucose 6-phosphate. ATP + beta-D-Glucose <=> ADP + beta-D-Glucose 6-phosphate (R01600, EC 2.7.1.2). Catalysed by glucokinase: glkA.
- beta-D-Glucose => beta-D-Glucose 6-phosphate. Polyphosphate + beta-D-Glucose <=> Polyphosphate + beta-D-Glucose 6-phosphate (R02187, EC 2.7.1.63). Catalysed by polyphosphate glucokinase: ppgK.
- alpha-D-Glucose 6-phosphate <=> beta-D-Glucose 6-phosphate (R02739, EC 5.3.1.9). Catalysed by glucose-6-phosphate isomerase: pgi.
- alpha-D-Glucose 6-phosphate <=> beta-D-Fructose 6-phosphate (R02740, EC 5.3.1.9). Catalysed by glucose-6-phosphate isomerase: pgi.
- D-Fructose 6-phosphate <=> D-Fructose 1,6-bisphosphate. Diphosphate + D-Fructose 6-phosphate <=> Orthophosphate + D-Fructose 1,6-bisphosphate (R00764, EC 2.7.1.90). Catalysed by ATP-dependent phosphofructokinase / diphosphate-dependent phosphofructokinase: pfkA.
- Acetaldehyde <=> Acetate. Acetaldehyde + NADP+ + H2O <=> Acetate + NADPH + H+ (R00711, EC 1.2.1.-). Catalysed by aldehyde dehydrogenase: thcA (CIHUM_09840).
- (S)-Lactate <=> Pyruvate. (S)-Lactate + NAD+ <=> Pyruvate + NADH + H+ (R00703, EC 1.1.1.27). Catalysed by L-lactate dehydrogenase: ldhA (CIHUM_04530).
- D-Glucose 1-phosphate <=> alpha-D-Glucose 6-phosphate (R00959, EC 5.4.2.2). Catalysed by phosphoglucomutase: pgm (CIHUM_08980).

## Modules complete in this genome
- Glycolysis, core module involving three-carbon compounds (M00002)
- Gluconeogenesis, oxaloacetate => fructose-6P (M00003)
- Glycolysis (Embden-Meyerhof pathway), glucose => pyruvate (M00001)
- Pyruvate oxidation, pyruvate => acetyl-CoA (M00307)
